# Coenzyme metabolism > NAD/NADP biosynthesis > de-novo pathway > quinolinate phosphoribosyl transferase

Organism: Erigeron canadensis
Source: MapMan bin assignment (PLAZA 5.0)

Genes assigned to this bin (1):
- ECA246G2448

Identifier: 7.9.1.3
Parent bin: Coenzyme metabolism > NAD/NADP biosynthesis > de-novo pathway
